Menaquinone biosynthesis in Lentisphaera araneosa HTCC2155

Class: Quinol/quinone metabolism. Proteins placed by automatic annotation (unreviewed entries).

Member: chorismate dehydratase (EC 4.2.1.151). Genes: mqnA (LNTAR_13092, A6DRL7)
  chorismate = 3-[(1-carboxyvinyl)-oxy]benzoate + H2O [RHEA:40051]
Other members. Genes: LNTAR_18258 (A6DFZ0), LNTAR_14272 (A6DHA6)
